Organism: Sorghum bicolor
Source: MapMan bin assignment (PLAZA 5.0)

Typical 2-Cys (1):
LOC110434977

Atypical 2-Cys (1):
- LOC8077303 (peroxiredoxin Q, chloroplastic)

1-Cys (1):
LOC8073081

Type-2 (5):
LOC8061850, LOC8074509, LOC8079458, LOC8083478, Sobic.010G134200

MapMan bin: Redox homeostasis > thiol-based redox regulation > peroxiredoxin activities
Identifier: 10.4.2
Parent bin: Redox homeostasis > thiol-based redox regulation
Child terms with annotated genes: Redox homeostasis > thiol-based redox regulation > peroxiredoxin activities > typical 2-Cys peroxiredoxin (2-CysPrx) (1); Redox homeostasis > thiol-based redox regulation > peroxiredoxin activities > atypical 2-Cys peroxiredoxin (PrxQ) (1); Redox homeostasis > thiol-based redox regulation > peroxiredoxin activities > 1-Cys peroxiredoxin (1-CysPrx) (1); Redox homeostasis > thiol-based redox regulation > peroxiredoxin activities > type-2 peroxiredoxin (PrxII) (5)
